Organism: Methanobacterium bryantii. Proteins placed by automatic annotation (unreviewed entries).

Sub-pathway: (S)-dihydroorotate from bicarbonate
Step 1 of 3: carbamoyl-phosphate synthase (glutamine-hydrolyzing) (EC 6.3.5.5); glutaminase (EC 3.5.1.2). Genes: carA (ASJ80_06015, A0A2A2H4V0)
  hydrogencarbonate + L-glutamine + 2 ATP + H2O = carbamoyl phosphate + L-glutamate + 2 ADP + phosphate + 2 H(+) [RHEA:18633]
  L-glutamine + H2O = L-glutamate + NH4(+) [RHEA:15889]
Step 1 of 3: carbamoyl-phosphate synthase (glutamine-hydrolyzing) (EC 6.3.5.5); carbamoyl-phosphate synthase (ammonia) (EC 6.3.4.16). Genes: carB (ASJ80_06010, A0A2A2H510)
  hydrogencarbonate + L-glutamine + 2 ATP + H2O = carbamoyl phosphate + L-glutamate + 2 ADP + phosphate + 2 H(+) [RHEA:18633]
  hydrogencarbonate + NH4(+) + 2 ATP = carbamoyl phosphate + 2 ADP + phosphate + 2 H(+) [RHEA:18029]
Step 2 of 3: aspartate carbamoyltransferase (EC 2.1.3.2). Genes: pyrB (ASJ80_10560, A0A2A2H5N7)
  carbamoyl phosphate + L-aspartate = N-carbamoyl-L-aspartate + phosphate + H(+) [RHEA:20013]
Step 3 of 3: dihydroorotase (EC 3.5.2.3). Genes: pyrC (ASJ80_03815, A0A2A2H0Y7)
  (S)-dihydroorotate + H2O = N-carbamoyl-L-aspartate + H(+) [RHEA:24296]

Sub-pathway: orotate from (S)-dihydroorotate (NAD(+) route)
Step 1 of 1: dihydroorotate dehydrogenase (NAD(+)) (EC 1.3.1.14). Genes: pyrD (ASJ80_12530, A0A2A2H761)
  (S)-dihydroorotate + NAD(+) = orotate + NADH + H(+) [RHEA:13513]
  (S)-dihydroorotate + A = orotate + AH2 [RHEA:18073]

Sub-pathway: UMP from orotate
Step 1 of 2: orotate phosphoribosyltransferase (EC 2.4.2.10). Genes: pyrE (ASJ80_05065, A0A2A2H4J4)
  orotidine 5'-phosphate + diphosphate = orotate + 5-phospho-alpha-D-ribose 1-diphosphate [RHEA:10380]
Step 2 of 2: orotidine-5'-phosphate decarboxylase (EC 4.1.1.23). Genes: pyrF (ASJ80_00005, A0A2A2H257)
  orotidine 5'-phosphate + H(+) = UMP + CO2 [RHEA:11596]

Not placed at a step:
Other members. Genes: pyrK (ASJ80_12525, A0A2A2H6S3)

Pathway: UMP biosynthesis via de novo pathway (pyrimidine metabolism) in Methanobacterium bryantii.
